Arginine and proline metabolism - Paraburkholderia largidicola
KEGG pathway plad00330
Organism: Paraburkholderia largidicola (Prokaryotes > Bacteria > Betaproteobacteria > Paraburkholderia)
Projected from a reference pathway through KEGG orthologs, so not all of it need apply to this organism.
Only part of this genome's gene assignments is listed here.
Class: Metabolism > Amino acid metabolism

Arginine succinyltransferase pathway, arginine => glutamate (module M00879, complete in this genome)
1. L-Arginine => N2-Succinyl-L-arginine. Reaction R00832.
2. N2-Succinyl-L-arginine => N2-Succinyl-L-ornithine. N2-Succinyl-L-arginine + 2 H2O <=> N2-Succinyl-L-ornithine + CO2 + 2 Ammonia (R04189, EC 3.5.3.23). Catalysed by succinylarginine dihydrolase: astB (PPGU16_19980).
3. N2-Succinyl-L-ornithine => N-Succinyl-L-glutamate 5-semialdehyde. N2-Succinyl-L-ornithine + 2-Oxoglutarate <=> N-Succinyl-L-glutamate 5-semialdehyde + L-Glutamate (R04217, EC 2.6.1.81). Catalysed by succinylornithine aminotransferase: astC (PPGU16_20020).
4. N-Succinyl-L-glutamate 5-semialdehyde => N-Succinyl-L-glutamate. N-Succinyl-L-glutamate 5-semialdehyde + NAD+ + H2O <=> N-Succinyl-L-glutamate + NADH + H+ (R05049, EC 1.2.1.71). Catalysed by succinylglutamic semialdehyde dehydrogenase: astD (PPGU16_19990).
5. N-Succinyl-L-glutamate => L-Glutamate. N-Succinyl-L-glutamate + H2O <=> L-Glutamate + Succinate (R00411, EC 3.5.1.96). Catalysed by succinylglutamate desuccinylase: astE (PPGU16_19970).

Proline biosynthesis, glutamate => proline (module M00015, complete in this genome)
1. L-Glutamate => L-Glutamyl 5-phosphate. ATP + L-Glutamate <=> ADP + L-Glutamyl 5-phosphate (R00239, EC 2.7.2.11). Catalysed by glutamate 5-kinase: proB (PPGU16_27940).
2. L-Glutamyl 5-phosphate => L-Glutamate 5-semialdehyde. L-Glutamate 5-semialdehyde + Orthophosphate + NADP+ <=> L-Glutamyl 5-phosphate + NADPH + H+ (R03313, EC 1.2.1.41). Catalysed by glutamate-5-semialdehyde dehydrogenase: proA (PPGU16_27280).
3. L-Glutamate 5-semialdehyde <=> (S)-1-Pyrroline-5-carboxylate. L-Glutamate 5-semialdehyde <=> (S)-1-Pyrroline-5-carboxylate + H2O (R03314). Non-enzymatic.
4. (S)-1-Pyrroline-5-carboxylate <=> L-Proline. L-Proline + NADP+ <=> (S)-1-Pyrroline-5-carboxylate + NADPH + H+ (R01251, EC 1.5.1.2). Catalysed by pyrroline-5-carboxylate reductase: proC (PPGU16_26610), proC1 (PPGU16_61890).

Proline metabolism (module M00972, partly present)
1. L-Ornithine <=> L-Glutamate 5-semialdehyde. L-Ornithine + 2-Oxoglutarate <=> L-Glutamate 5-semialdehyde + L-Glutamate (R00667, EC 2.6.1.13). Catalysed by ornithine--oxo-acid transaminase: argD_2 (PPGU16_14650).
2. L-Glutamate 5-semialdehyde <=> (S)-1-Pyrroline-5-carboxylate. L-Glutamate 5-semialdehyde <=> (S)-1-Pyrroline-5-carboxylate + H2O (R03314). Non-enzymatic.
3. (S)-1-Pyrroline-5-carboxylate <=> L-Proline. L-Proline + NAD+ <=> (S)-1-Pyrroline-5-carboxylate + NADH + H+ (R01248, EC 1.5.1.2). Catalysed by pyrroline-5-carboxylate reductase: proC, proC1. Alternatively: Reaction R01251 (proC, proC1), as in step 4 of module M00015.
4. L-Proline => (S)-1-Pyrroline-5-carboxylate. Reaction R01253.

Further reactions
  Agmatine => Putrescine. Agmatine + H2O <=> Putrescine + Urea (R01157, EC 3.5.3.11). Catalysed by agmatinase: PPGU16_52400.
  N4-Acetylaminobutanal => 4-Acetamidobutanoate. N4-Acetylaminobutanal + NAD+ + H2O <=> 4-Acetamidobutanoate + NADH + H+ (R05050, EC 1.2.1.3). Catalysed by aldehyde dehydrogenase (NAD+): PPGU16_56650, PPGU16_72570.
  gamma-L-Glutamylputrescine => gamma-Glutamyl-gamma-aminobutyraldehyde. gamma-L-Glutamylputrescine + H2O + Oxygen <=> gamma-Glutamyl-gamma-aminobutyraldehyde + Ammonia + Hydrogen peroxide (R07415, EC 1.4.3.-). Catalysed by gamma-glutamylputrescine oxidase: PPGU16_42000.
  4-Guanidinobutanoate <=> 4-Aminobutanoate. 4-Guanidinobutanoate + H2O <=> 4-Aminobutanoate + Urea (R01990, EC 3.5.3.7). Catalysed by guanidinobutyrase: speB (PPGU16_07000).
  Octopine => L-Arginine. Octopine + H2O + Acceptor <=> L-Arginine + Pyruvate + Reduced acceptor (R12707). Catalysed by octopine oxidase subunit A: PPGU16_68950.
  4-Aminobutyraldehyde => 4-Aminobutanoate. 4-Aminobutyraldehyde + NADP+ + H2O <=> 4-Aminobutanoate + NADPH + H+ (R01986, EC 1.2.1.3). Catalysed by aldehyde dehydrogenase (NAD+): PPGU16_56650, PPGU16_72570.
  4-Aminobutyraldehyde => 4-Aminobutanoate. 4-Aminobutyraldehyde + NAD+ + H2O <=> 4-Aminobutanoate + NADH + H+ (R02549, EC 1.2.1.3). Catalysed by aldehyde dehydrogenase (NAD+): PPGU16_56650, PPGU16_72570.
  Creatinine => N-Methylhydantoin. Creatinine + H2O <=> N-Methylhydantoin + Ammonia (R02922, EC 3.5.4.21). Catalysed by cytosine/creatinine deaminase: codA1 (PPGU16_11260).
  L-1-Pyrroline-3-hydroxy-5-carboxylate => Hydroxyproline. Hydroxyproline + NAD+ <=> L-1-Pyrroline-3-hydroxy-5-carboxylate + NADH + H+ (R03291, EC 1.5.1.2). Catalysed by pyrroline-5-carboxylate reductase: proC, proC1.
  L-1-Pyrroline-3-hydroxy-5-carboxylate => Hydroxyproline. Hydroxyproline + NADP+ <=> L-1-Pyrroline-3-hydroxy-5-carboxylate + NADPH + H+ (R03293, EC 1.5.1.2). Catalysed by pyrroline-5-carboxylate reductase: proC, proC1.
  Peptide => L-Proline. Peptide + H2O <=> L-Proline + Peptide (R00135, EC 3.4.11.5). Catalysed by proline iminopeptidase: pip (PPGU16_57300).

Modules complete in this genome
  Proline biosynthesis, glutamate => proline (M00015)
  Arginine succinyltransferase pathway, arginine => glutamate (M00879)
